L-proline biosynthesis in Euhalothece natronophila Z-M001

Class: Amino-acid biosynthesis. Proteins placed by automatic annotation (unreviewed entries).

Sub-pathway: L-glutamate 5-semialdehyde from L-glutamate
Step 1 of 2: glutamate 5-kinase (EC 2.7.2.11). Genes: proB (FRE64_00725, A0A5B8NHC3)
  L-glutamate + ATP = L-glutamyl 5-phosphate + ADP [RHEA:14877]
Step 2 of 2: glutamate-5-semialdehyde dehydrogenase (EC 1.2.1.41). Genes: proA (FRE64_11035, A0A5B8NMC5), proA (FRE64_14170, A0A5B8NPN4)
  L-glutamate 5-semialdehyde + phosphate + NADP(+) = L-glutamyl 5-phosphate + NADPH + H(+) [RHEA:19541]

Sub-pathway: L-proline from L-glutamate 5-semialdehyde
Step 1 of 1: pyrroline-5-carboxylate reductase (EC 1.5.1.2). Genes: proC (FRE64_12155, A0A5B8NQ29)
  L-proline + NADP(+) = (S)-1-pyrroline-5-carboxylate + NADPH + 2 H(+) [RHEA:14109]
  L-proline + NAD(+) = (S)-1-pyrroline-5-carboxylate + NADH + 2 H(+) [RHEA:14105]
